Acarbose and validamycin biosynthesis - Pontibacter actiniarum
KEGG pathway pact00525
Organism: Pontibacter actiniarum (Prokaryotes > Bacteria > Bacteroidota > Pontibacter)
The steps and any description are KEGG's general ones. This genome's genes are matched to them by orthology.
Only part of this genome's gene assignments is listed here.
Class: Metabolism > Biosynthesis of other secondary metabolites

Reactions:
- D-Glucose 1-phosphate => dTDP-glucose. dTTP + D-Glucose 1-phosphate <=> Diphosphate + dTDP-glucose (R02328, EC 2.7.7.24). Catalysed by glucose-1-phosphate thymidylyltransferase: CA264_02990, CA264_14500, CA264_16490, CA264_17920.
- dTDP-glucose => dTDP-4-oxo-6-deoxy-D-glucose. dTDP-glucose <=> dTDP-4-oxo-6-deoxy-D-glucose + H2O (R06513, EC 4.2.1.46). Catalysed by dTDP-glucose 4,6-dehydratase: CA264_13405, CA264_17910.
